L-phenylalanine degradation in Luteitalea pratensis

Class: Amino-acid degradation. Proteins placed by automatic annotation (unreviewed entries).

Sub-pathway: acetoacetate and fumarate from L-phenylalanine
Step 4 of 6: homogentisate 1,2-dioxygenase (EC 1.13.11.5). Genes: hmgA (LuPra_02042, A0A143PK82)
  homogentisate + O2 = 4-maleylacetoacetate + H(+) [RHEA:15449]

Not placed at a step:
Other members. Genes: LuPra_03284 (A0A143PNR9)
